MapMan bin: RNA processing > pre-mRNA splicing > spliceosome-associated non-snRNP MOS4-associated complex (MAC) > associated components > component SKIP/MAC6
Species: Vanilla planifolia
Database: MapMan bin assignment (PLAZA 5.0)
Identifier: 16.2.5.2.2
Parent bin: RNA processing > pre-mRNA splicing > spliceosome-associated non-snRNP MOS4-associated complex (MAC) > associated components

Genes assigned to this bin (1):
- HPP92_020241
